Biotin metabolism - Nocardia sp. CS682
KEGG pathway noz00780
Organism: Nocardia sp. CS682 (Prokaryotes > Bacteria > Actinomycetota > Nocardia)
Genes are placed on KEGG's reference pathway by orthology. The organism may not use every step.
Class: Metabolism > Metabolism of cofactors and vitamins

[Biotin biosynthesis, pimeloyl-ACP/CoA => biotin (module M00123, complete in this genome)]
(1) Pimeloyl-[acyl-carrier protein] => 8-Amino-7-oxononanoate. Pimeloyl-[acyl-carrier protein] + L-Alanine <=> 8-Amino-7-oxononanoate + Acyl-carrier protein + CO2 (R10124, EC 2.3.1.47). Catalysed by 8-amino-7-oxononanoate synthase: DMB37_32645.
(2) New starting compound: Pimeloyl-CoA => 8-Amino-7-oxononanoate. Pimeloyl-CoA + L-Alanine <=> 8-Amino-7-oxononanoate + CoA + CO2 (R03210, EC 2.3.1.47). Catalysed by 8-amino-7-oxononanoate synthase: DMB37_32645.
(3) 8-Amino-7-oxononanoate => 7,8-Diaminononanoate. S-Adenosyl-L-methionine + 8-Amino-7-oxononanoate <=> S-Adenosyl-4-methylthio-2-oxobutanoate + 7,8-Diaminononanoate (R03231, EC 2.6.1.62). Catalysed by adenosylmethionine---8-amino-7-oxononanoate aminotransferase: DMB37_32630.
(4) 7,8-Diaminononanoate => Dethiobiotin. ATP + 7,8-Diaminononanoate + CO2 <=> ADP + Orthophosphate + Dethiobiotin (R03182, EC 6.3.3.3). Catalysed by dethiobiotin synthetase: DMB37_32650.
(5) Dethiobiotin => Biotin. Dethiobiotin + Sulfur donor + 2 S-Adenosyl-L-methionine + 2 e- + 2 H+ <=> Biotin + 2 L-Methionine + 2 5'-Deoxyadenosine (R01078, EC 2.8.1.6). Catalysed by biotin synthase: DMB37_32700.

[Pimeloyl-ACP biosynthesis, BioC-BioH pathway, malonyl-ACP => pimeloyl-ACP (module M00572, partly present)]
(1) Malonyl-[acyl-carrier protein] => Malonyl-[acp] methyl ester. Reaction R09543. No gene is listed for this step.
(2) Malonyl-[acp] methyl ester => 3-Ketoglutaryl-[acp] methyl ester. Malonyl-[acp] methyl ester + Malonyl-[acyl-carrier protein] <=> 3-Ketoglutaryl-[acp] methyl ester + CO2 + Acyl-carrier protein (R10115, EC 2.3.1.179). Catalysed by 3-oxoacyl-[acyl-carrier-protein] synthase II: DMB37_02565, DMB37_02570, DMB37_02580, DMB37_02605, DMB37_33215.
(3) 3-Ketoglutaryl-[acp] methyl ester => 3-Hydroxyglutaryl-[acp] methyl ester. 3-Ketoglutaryl-[acp] methyl ester + NADPH + H+ <=> 3-Hydroxyglutaryl-[acp] methyl ester + NADP+ (R10116, EC 1.1.1.100). Catalysed by 3-oxoacyl-[acyl-carrier protein] reductase: DMB37_00840, DMB37_00845, DMB37_01240, DMB37_02400, DMB37_02630, DMB37_04745, DMB37_05245, DMB37_08425, DMB37_09005, DMB37_16020, DMB37_19640, DMB37_22805, DMB37_27995, DMB37_34290, DMB37_34450.
(4) 3-Hydroxyglutaryl-[acp] methyl ester => Enoylglutaryl-[acp] methyl ester. 3-Hydroxyglutaryl-[acp] methyl ester <=> Enoylglutaryl-[acp] methyl ester + H2O (R10117, EC 4.2.1.59). Catalysed by 3-hydroxyacyl-[acyl-carrier-protein] dehydratase: DMB37_02575, DMB37_02600.
(5) Enoylglutaryl-[acp] methyl ester => Glutaryl-[acp] methyl ester. Reaction R10118. No gene is listed for this step.
(6) Glutaryl-[acp] methyl ester => 3-Ketopimeloyl-[acp] methyl ester. Glutaryl-[acp] methyl ester + Malonyl-[acyl-carrier protein] <=> 3-Ketopimeloyl-[acp] methyl ester + CO2 + Acyl-carrier protein (R10119, EC 2.3.1.179). Catalysed by 3-oxoacyl-[acyl-carrier-protein] synthase II: DMB37_02565, DMB37_02570, DMB37_02580, DMB37_02605, DMB37_33215.
(7) 3-Ketopimeloyl-[acp] methyl ester => 3-Hydroxypimeloyl-[acp] methyl ester. 3-Ketopimeloyl-[acp] methyl ester + NADPH + H+ <=> 3-Hydroxypimeloyl-[acp] methyl ester + NADP+ (R10120, EC 1.1.1.100). Catalysed by 3-oxoacyl-[acyl-carrier protein] reductase: DMB37_00840, DMB37_00845, DMB37_01240, DMB37_02400, DMB37_02630, DMB37_04745, DMB37_05245, DMB37_08425, DMB37_09005, DMB37_16020, DMB37_19640, DMB37_22805, DMB37_27995, DMB37_34290, DMB37_34450.
(8) 3-Hydroxypimeloyl-[acp] methyl ester => Enoylpimeloyl-[acp] methyl ester. 3-Hydroxypimeloyl-[acp] methyl ester <=> Enoylpimeloyl-[acp] methyl ester + H2O (R10121, EC 4.2.1.59). Catalysed by 3-hydroxyacyl-[acyl-carrier-protein] dehydratase: DMB37_02575, DMB37_02600.
(9) Enoylpimeloyl-[acp] methyl ester => Pimeloyl-[acyl-carrier protein] methyl ester. Reaction R10122. No gene is listed for this step.
(10) Pimeloyl-[acyl-carrier protein] methyl ester => Pimeloyl-[acyl-carrier protein]. Reaction R09725. No gene is listed for this step.

[Further reactions]
8-Amino-7-(carboxyamino)nonanoate => Dethiobiotin. 8-Amino-7-(carboxyamino)nonanoate + ATP <=> Dethiobiotin + ADP + Orthophosphate (R12934, EC 6.3.3.3). Catalysed by dethiobiotin synthetase: DMB37_32650.
Biotin => Biotinyl-5'-AMP. ATP + Biotin <=> Diphosphate + Biotinyl-5'-AMP (R01074, EC 6.3.4.15). Catalysed by BirA family transcriptional regulator, biotin operon repressor / biotin---[acetyl-CoA-carboxylase] ligase: DMB37_26730.
Biotinyl-5'-AMP => Holo-[carboxylase]. Biotinyl-5'-AMP + Apo-[carboxylase] <=> AMP + Holo-[carboxylase] (R05145, EC 6.3.4.15). Catalysed by BirA family transcriptional regulator, biotin operon repressor / biotin---[acetyl-CoA-carboxylase] ligase: DMB37_26730.
Biotin sulfoxide => Biotin. Biotin sulfoxide + NADPH + H+ <=> Biotin + NADP+ + H2O (R10127, EC 1.-.-.-). Catalysed by biotin/methionine sulfoxide reductase: DMB37_00425.

[Modules complete in this genome]
Biotin biosynthesis, pimeloyl-ACP/CoA => biotin (M00123)
